Organism: Miscanthus sinensis
Source: MapMan bin assignment (PLAZA 5.0)

Genes assigned to this bin (25):
Misin01G335700, Misin01G460700, Misin01G460800, Misin01G460900, Misin02G226100, Misin02G226500, Misin02G226600, Misin02G226700, Misin02G227200, Misin02G314500, Misin02G454200, Misin02G455000, Misin02G455200, Misin03G170700, Misin03G179700, Misin03G332400, Misin04G180100, Misin04G199400, Misin07G307300, Misin11G056900, Misin11G243400, Misin12G060700, Misin12G254300, Misin13G105900, MisinT407500

MapMan bin: RNA biosynthesis > transcriptional regulation > transcription factor (TIFY)
Identifier: 15.5.43
Parent bin: RNA biosynthesis > transcriptional regulation
